Target: GALNT14
Organism: Homo sapiens
Evidence: text mining, prediction, high-throughput screens or automatic expansion of pathway diagrams; not curated as such by hand
Identifier: Q96FL9
Protein name: Polypeptide N-acetylgalactosaminyltransferase 14

Text-mined or predicted regulation:
1. Transcription factors without a cited paper, each regulates transcription of GALNT14: ARNT, EBF1, MAFB, NME2, PAX8, SIX2, SOX11 [ReMap, DoRothEA confidence D]; CEBPA, EGR1, ESR1, GATA3, HNF4A, SOX2, ZNF263 [PAZAR, DoRothEA confidence D]; CTCF [ENCODE-proximal, PAZAR, ReMap, DoRothEA confidence B]; FOXA1 [HOCOMOCO, PAZAR, DoRothEA confidence C]; TFAP2C [PAZAR, ReMap, DoRothEA confidence B]